One subsystem of AGORA2 Prevotella melaninogenica D18, a genome-scale metabolic model of Prevotella melaninogenica D18, version 2.01: 3 reactions and 1 gene.
Reactions are grouped by the subsystem they have in other AGORA2 strains.

reaction | equation | compartment | EC | gene rule | PMID
7alpha,12alpha-dihydroxy-3-oxochol-4-enoate hydro-lyase | 7alpha,12alpha-Dihydroxy-3-oxochol-4-enoate <-> H2O + 12alpha-Hydroxy-3-oxochola-4,6-dienoate | cytoplasm | - | WP_004361169.1 | -
Glycodeoxycholate hydrolysis by bile salt hydrolase (EC 3.5.1.24), periplasmatic | Glycodeoxycholic Acid + H2O -> deoxycholic acid + Glycine + H+ | periplasm | - | - | -
Taurodeoxycholate hydrolysis by bile salt hydrolase (EC 3.5.1.24), periplasmatic | H2O + Taurodeoxycholic acid -> deoxycholic acid + Taurine | periplasm | - | - | -

Subsystem: Bile acid metabolism